Organism: Zostera marina
Source: MapMan bin assignment (PLAZA 5.0)

Component BRF1 (2):
Zosma05g10700, Zosma05g10680

Component BDP1 (3):
Zosma02g25290, Zosma213g00160, Zosma03g33400

MapMan bin: RNA biosynthesis > RNA polymerase III-dependent transcription > TFIIIb transcription factor complex
Identifier: 15.4.3
Parent bin: RNA biosynthesis > RNA polymerase III-dependent transcription
Child terms with annotated genes: RNA biosynthesis > RNA polymerase III-dependent transcription > TFIIIb transcription factor complex > component BRF1 (2); RNA biosynthesis > RNA polymerase III-dependent transcription > TFIIIb transcription factor complex > component BDP1 (3)
